Methylglyoxal degradation in Lampropedia hyalina DSM 16112

Class: Secondary metabolite metabolism. Proteins placed by automatic annotation (unreviewed entries).

Sub-pathway: (R)-lactate from methylglyoxal
Step 1 of 2: lactoylglutathione lyase (EC 4.4.1.5). Genes: SAMN02745117_01230 (A0A1M4YC02)
  (R)-S-lactoylglutathione = methylglyoxal + glutathione [RHEA:19069]
